One subsystem of AGORA2 Anaeroplasma bactoclasticum ATCC 27112, a genome-scale metabolic model of Anaeroplasma bactoclasticum ATCC 27112, version 2.01: 23 reactions and 17 genes.

- 2 ATP + L-glutamine + Water + Bicarbonate -> 2 ADP + Carbamoyl phosphate + L-glutamate + 2 proton + hydrogenphosphate in the cytosol. Carbamoyl-Phosphate Synthase (Glutamine-Hydrolysing) (EC 6.3.5.5), encoded by Anaeroplasma_bactoclasticum_ATCC_27112__.RAST.CDS.1870 and Anaeroplasma_bactoclasticum_ATCC_27112__.RAST.CDS.1871.
- L-aspartate + Carbamoyl phosphate -> N-Carbamoyl-L-aspartate + proton + hydrogenphosphate in the cytosol. aspartate carbamoyltransferase (EC 2.1.3.2), encoded by Anaeroplasma_bactoclasticum_ATCC_27112__.RAST.CDS.1868.
- (S)-dihydroorotate + Water <-> N-Carbamoyl-L-aspartate + proton in the cytosol. Dihydroorotase (EC 3.5.2.3), encoded by Anaeroplasma_bactoclasticum_ATCC_27112__.RAST.CDS.1869.
- ATP + L-glutamine + Water + UTP -> ADP + CTP + L-glutamate + 2 proton + hydrogenphosphate in the cytosol. CTP Synthase (Glutamine) (EC 6.3.4.2), encoded by Anaeroplasma_bactoclasticum_ATCC_27112__.RAST.CDS.111.
- (S)-dihydroorotate + Ubiquinone-8 -> Orotate + Ubiquinol-8 in the cytosol. dihydoorotic acid dehydrogenase (quinone8) (EC 1.3.5.2), encoded by Anaeroplasma_bactoclasticum_ATCC_27112__.RAST.CDS.1872 and Anaeroplasma_bactoclasticum_ATCC_27112__.RAST.CDS.1873.
- Orotate + 5-Phospho-alpha-D-ribose 1-diphosphate -> Orotidine 5-phosphate + Diphosphate in the cytosol. Orotidine-5-phosphate pyrophosphate phosphoribosyltransferase (EC 2.4.2.10), encoded by Anaeroplasma_bactoclasticum_ATCC_27112__.RAST.CDS.1875.
- proton + Orotidine 5-phosphate -> Carbon dioxide + UMP in the cytosol. Orotidine-5-Phosphate Decarboxylase (EC 4.1.1.23), encoded by Anaeroplasma_bactoclasticum_ATCC_27112__.RAST.CDS.1874.
- (S)-dihydroorotate + Menaquinone 8 -> Menaquinol 8 + Orotate in the cytosol. dihydroorotic acid (menaquinone-8) (EC 1.3.5.2), encoded by Anaeroplasma_bactoclasticum_ATCC_27112__.RAST.CDS.1872 and Anaeroplasma_bactoclasticum_ATCC_27112__.RAST.CDS.1873.
- ATP + Uridine -> ADP + proton + UMP in the cytosol. Uridine Kinase (ATP:Uridine) (EC 2.7.1.213, 2.7.1.48), encoded by Anaeroplasma_bactoclasticum_ATCC_27112__.RAST.CDS.650 or Anaeroplasma_bactoclasticum_ATCC_27112__.RAST.CDS.1011.
- Cytidine + dCTP -> CMP + dCDP + proton in the cytosol. cytidine kinase (dCTP:Cytidine) (EC 2.7.1.48), encoded by Anaeroplasma_bactoclasticum_ATCC_27112__.RAST.CDS.650.
- Cytidine + dUTP -> CMP + dUDP + proton in the cytosol. cytidine kinase (dUTP:Cytidine) (EC 2.7.1.48), encoded by Anaeroplasma_bactoclasticum_ATCC_27112__.RAST.CDS.650.
- Cytidine + dATP -> CMP + dADP + proton in the cytosol. cytidine kinase (dATP:Cytidine) (EC 2.7.1.48), encoded by Anaeroplasma_bactoclasticum_ATCC_27112__.RAST.CDS.650.
- Cytidine + dGTP -> CMP + dGDP + proton in the cytosol. cytidine kinase (dGTP:Cytidine) (EC 2.7.1.48), encoded by Anaeroplasma_bactoclasticum_ATCC_27112__.RAST.CDS.650.
- Cytidine + dTTP -> CMP + dTDP + proton in the cytosol. cytidine kinase (dTTP:Cytidine) (EC 2.7.1.48), encoded by Anaeroplasma_bactoclasticum_ATCC_27112__.RAST.CDS.650.
- GTP + Uridine -> GDP + proton + UMP in the cytosol. uridine kinase (GTP:Uridine) (EC 2.7.1.48), encoded by Anaeroplasma_bactoclasticum_ATCC_27112__.RAST.CDS.650 or Anaeroplasma_bactoclasticum_ATCC_27112__.RAST.CDS.1011.
- ITP(3-) + Uridine -> proton + IDP(3-) + UMP in the cytosol. uridine kinase (ITP:Uridine) (EC 2.7.1.48), encoded by Anaeroplasma_bactoclasticum_ATCC_27112__.RAST.CDS.650 or Anaeroplasma_bactoclasticum_ATCC_27112__.RAST.CDS.1011.
- Uridine + UTP -> proton + UDP + UMP in the cytosol. uridine kinase (UTP:Uridine) (EC 2.7.1.48), encoded by Anaeroplasma_bactoclasticum_ATCC_27112__.RAST.CDS.650.
- dCTP + Uridine -> dCDP + proton + UMP in the cytosol. uridine kinase (dCTP:Uridine) (EC 2.7.1.48), encoded by Anaeroplasma_bactoclasticum_ATCC_27112__.RAST.CDS.650.
- dUTP + Uridine -> dUDP + proton + UMP in the cytosol. uridine kinase (dUTP:Uridine) (EC 2.7.1.48), encoded by Anaeroplasma_bactoclasticum_ATCC_27112__.RAST.CDS.650.
- dATP + Uridine -> dADP + proton + UMP in the cytosol. uridine kinase (dATP:Uridine) (EC 2.7.1.48), encoded by Anaeroplasma_bactoclasticum_ATCC_27112__.RAST.CDS.650.
- dGTP + Uridine -> dGDP + proton + UMP in the cytosol. uridine kinase (dGTP:Uridine) (EC 2.7.1.48), encoded by Anaeroplasma_bactoclasticum_ATCC_27112__.RAST.CDS.650.
- dTTP + Uridine -> dTDP + proton + UMP in the cytosol. uridine kinase (dTTP:Uridine) (EC 2.7.1.48), encoded by Anaeroplasma_bactoclasticum_ATCC_27112__.RAST.CDS.650.
- alpha-D-Ribose 5-phosphate + uracil <-> Water + Pseudouridine 5-phosphate in the cytosol. yUMP synthetase (EC 4.2.1.70), encoded by (Anaeroplasma_bactoclasticum_ATCC_27112__.RAST.CDS.987 and Anaeroplasma_bactoclasticum_ATCC_27112__.RAST.CDS.1662) or (unknown gene and Anaeroplasma_bactoclasticum_ATCC_27112__.RAST.CDS.648 and Anaeroplasma_bactoclasticum_ATCC_27112__.RAST.CDS.1793 and unknown gene and (Anaeroplasma_bactoclasticum_ATCC_27112__.RAST.CDS.1714 or Anaeroplasma_bactoclasticum_ATCC_27112__.RAST.CDS.652) and unknown gene).

Subsystem: Pyrimidine synthesis